One subsystem of phaeogem Schizocladia ischiensis, a genome-scale metabolic model of Schizocladia ischiensis: 3 reactions and 6 genes.

- GTP + H2O => H+ + formate + 7,8-dihydroneopterin 3'-triphosphate in the cytosol. GTP 7,8-8,9-dihydrolase, encoded by S_ischiensis_contig74_18750_1.
- 7,8-dihydroneopterin 3'-triphosphate => (6R)-6-pyruvoyl-5,6,7,8-tetrahydropterin + triphosphate + H+ in the cytosol. 2-Amino-4-hydroxy-6-(erythro-1,2,3-trihydroxypropyl), encoded by S_ischiensis_contig3_9348_1.
- 7,8-dihydropterin + H2O + H+ => 7,8-dihydrolumazine + ammonium in the cytosol. dihydropterin deaminase, encoded by (S_ischiensis_contig4_11821_1) or (S_ischiensis_contig85_20108_1) or (S_ischiensis_contig1_618_1) or (S_ischiensis_contig6_16321_1).

Genes: S_ischiensis_contig3_9348_1, S_ischiensis_contig74_18750_1, S_ischiensis_contig4_11821_1, S_ischiensis_contig85_20108_1, S_ischiensis_contig1_618_1, S_ischiensis_contig6_16321_1

Subsystem: drosopterin and aurodrosopterin biosynthesis